GDP-L-fucose biosynthesis via de novo pathway in Callithrix jacchus

Class: Nucleotide-sugar biosynthesis. Proteins placed by automatic annotation (unreviewed entries).

Sub-pathway: GDP-L-fucose from GDP-alpha-D-mannose
Step 1 of 2: GDP-mannose 4,6-dehydratase (EC 4.2.1.47). Genes: GMDS (F7EWI9)
  GDP-alpha-D-mannose = GDP-4-dehydro-alpha-D-rhamnose + H2O [RHEA:23820]
Step 2 of 2: GDP-L-fucose synthase (EC 1.1.1.271). Genes: TSTA3 (U3C1T5)
  GDP-beta-L-fucose + NADP(+) = GDP-4-dehydro-alpha-D-rhamnose + NADPH + H(+) [RHEA:18885]

Not placed at a step:
Other members. Genes: GMDS (U3ECF2), GFUS (A0ACM8QWK3)
